(R)-pantothenate biosynthesis in Pseudolysobacter antarcticus

Class: Cofactor biosynthesis. Proteins placed by automatic annotation (unreviewed entries).

Sub-pathway: (R)-pantoate from 3-methyl-2-oxobutanoate
Step 1 of 2: 3-methyl-2-oxobutanoate hydroxymethyltransferase (EC 2.1.2.11). Genes: panB (ELE36_11445, A0A411HK66)
  (6R)-5,10-methylene-5,6,7,8-tetrahydrofolate + 3-methyl-2-oxobutanoate + H2O = 2-dehydropantoate + (6S)-5,6,7,8-tetrahydrofolate [RHEA:11824]
Step 2 of 2: 2-dehydropantoate 2-reductase (EC 1.1.1.169). Genes: panE (ELE36_07605, A0A411HIA4)
  (R)-pantoate + NADP(+) = 2-dehydropantoate + NADPH + H(+) [RHEA:16233]

Sub-pathway: (R)-pantothenate from (R)-pantoate and beta-alanine
Step 1 of 1: pantoate--beta-alanine ligase (AMP-forming) (EC 6.3.2.1). Genes: panC (ELE36_11440, A0A411HKH5)
  (R)-pantoate + beta-alanine + ATP = (R)-pantothenate + AMP + diphosphate + H(+) [RHEA:10912]
